Anaplerotic Reactions in Granulosicoccus antarcticus IMCC3135
Subsystem of EMBL GEMs Granulosicoccus antarcticus IMCC3135, a genome-scale metabolic model of Granulosicoccus antarcticus IMCC3135. It holds 6 reactions and 9 genes.
The model file names no subsystems; reactions are grouped by the subsystem or pathway that their identifiers have in BiGG, VMH, KEGG or MetaCyc, so a group may be only a fragment of its pathway.

- Isocitrate => Glyoxylate + Succinate in the cytosol. Isocitrate lyase (EC 4.1.3.1), encoded by WP_088916431.1.
- Acetyl-CoA + Glyoxylate + H2O => CoA + H+ + L-Malate in the cytosol. Malate synthase (EC 2.3.3.9), encoded by WP_088916432.1 or WP_088917829.1 or WP_088919693.1.
- L-Malate + NADP+ => CO2 + NADPH + Pyruvate in the cytosol. Malic enzyme (NADP) (EC 1.1.1.40), encoded by WP_088918824.1.
- H2O + Diphosphate => H+ + 2 Phosphate in the cytosol. Inorganic diphosphatase (EC 3.6.1.1), encoded by WP_088918889.1 or WP_088920093.1 or WP_088922198.1.
- H2O + Inorganic triphosphate => H+ + Phosphate + Diphosphate in the cytosol. Inorganic triphosphatase (EC 3.6.1.25), encoded by WP_088918889.1 or WP_088920093.1.
- ATP + Oxaloacetate => ADP + CO2 + Phosphoenolpyruvate in the cytosol. Phosphoenolpyruvate carboxykinase (EC 4.1.1.49), encoded by WP_088920455.1.